Pathway: Phosphonate and phosphinate metabolism - Streptomyces poriferorum
KEGG pathway spof00440
Organism: Streptomyces poriferorum (Prokaryotes > Bacteria > Actinomycetota > Streptomyces)
Genes are placed on KEGG's reference pathway by orthology. The organism may not use every step.
Class: Metabolism > Metabolism of other amino acids

## Reactions
* Phosphonoacetate => Acetate. Phosphonoacetate + H2O <=> Acetate + Orthophosphate (R00318, EC 3.11.1.2). Catalysed by phosphonoacetate hydrolase: P8A21_36855.
* Demethylphosphinothricin => N-Acetyldemethylphosphinothricin. Demethylphosphinothricin + Acetyl-CoA <=> N-Acetyldemethylphosphinothricin + CoA (R08871, EC 2.3.1.183). Catalysed by phosphinothricin acetyltransferase: P8A21_16055.
* L-Phosphinothricin => N-Acetylphosphinothricin. Acetyl-CoA + L-Phosphinothricin <=> CoA + N-Acetylphosphinothricin (R08938, EC 2.3.1.183). Catalysed by phosphinothricin acetyltransferase: P8A21_16055.
* N-Monomethyl-2-aminoethylphosphonate => Phosphonoacetaldehyde. N-Monomethyl-2-aminoethylphosphonate + Oxygen + H2O <=> Phosphonoacetaldehyde + Methylamine + Hydrogen peroxide (R13384, EC 1.5.3.27). Catalysed by 2-(methylaminoethyl)phosphonate oxidase: P8A21_13770.
* 2-Aminoethylphosphonate => Phosphonoacetaldehyde. 2-Aminoethylphosphonate + Oxygen + H2O <=> Phosphonoacetaldehyde + Ammonia + Hydrogen peroxide (R13389, EC 1.5.3.27). Catalysed by 2-(methylaminoethyl)phosphonate oxidase: P8A21_13770.
